Organism: Proteiniclasticum ruminis. Proteins placed by automatic annotation (unreviewed entries).

Sub-pathway: UDP from UMP (UMPK route)
Step 1 of 1: UMP kinase (EC 2.7.4.22). Genes: pyrH (SAMN04488695_101541, A0A1I4YEJ2)
  UMP + ATP = UDP + ADP [RHEA:24400]

Sub-pathway: CTP from UDP
Step 2 of 2: CTP synthase (glutamine hydrolyzing) (EC 6.3.4.2). Genes: pyrG (SAMN04488695_101786, A0A1I4YU74)
  UTP + L-glutamine + ATP + H2O = CTP + L-glutamate + ADP + phosphate + 2 H(+) [RHEA:26426]
  L-glutamine + H2O = L-glutamate + NH4(+) [RHEA:15889]
  UTP + NH4(+) + ATP = CTP + ADP + phosphate + 2 H(+) [RHEA:16597]

Pathway: CTP biosynthesis via de novo pathway (pyrimidine metabolism) in Proteiniclasticum ruminis.
